Aminoacyl-tRNA synthetases in Halomarina sp. BCD28

Genome GCF_024227715.1 (Euryarchaeota); 21 of 26 orthologous groups present.

- AlaS, Alanyl-tRNA synthetase (COG0013; EC 6.1.1.7): NKG96_RS12020 (WP_254535192.1, 419 aa), NKG96_RS17075 (WP_254536372.1, 928 aa)
- AsnS, Aspartyl/asparaginyl-tRNA synthetase (COG0017; EC 6.1.1.22): NKG96_RS04330 (WP_254537246.1, 434 aa)
- ArgS, Arginyl-tRNA synthetase (COG0018; EC 6.1.1.19): NKG96_RS00300 (WP_254536450.1, 585 aa)
- CysS, Cysteinyl-tRNA synthetase (COG0215; EC 6.1.1.16): NKG96_RS07575 (WP_254537924.1, 494 aa)
- GatA, Asp-tRNAAsn/Glu-tRNAGln amidotransferase A subunit or related amidase (COG0154; EC 6.3.5.7): NKG96_RS04030 (WP_254537176.1, 478 aa), NKG96_RS05530 (WP_254537473.1, 481 aa), NKG96_RS07350 (WP_254537871.1, 424 aa), NKG96_RS11720 (WP_254535132.1, 513 aa)
- GatB, Asp-tRNAAsn/Glu-tRNAGln amidotransferase B subunit (COG0064): NKG96_RS04370 (WP_254537254.1, 493 aa)
- GatC, Asp-tRNAAsn/Glu-tRNAGln amidotransferase C subunit (COG0721): NKG96_RS07345 (WP_254537869.1, 92 aa)
- GRS1, Glycyl-tRNA synthetase (COG0423; EC 6.1.1.14): NKG96_RS01350 (WP_254536670.1, 601 aa)
- HisS, Histidyl-tRNA synthetase (COG0124; EC 6.1.1.21): NKG96_RS14380 (WP_254535725.1, 434 aa)
- IleS, Isoleucyl-tRNA synthetase (COG0060; EC 6.1.1.5): NKG96_RS00665 (WP_254536524.1, 1093 aa)
- LeuS, Leucyl-tRNA synthetase (COG0495; EC 6.1.1.4): NKG96_RS01625 (WP_254536723.1, 917 aa)
- LysS, Lysyl-tRNA synthetase (class I) (COG1384; EC 6.1.1.6): NKG96_RS14330 (WP_254535702.1, 572 aa)
- MetG, Methionyl-tRNA synthetase (COG0143; EC 6.1.1.10): NKG96_RS04475 (WP_254537273.1, 697 aa)
- PheS, Phenylalanyl-tRNA synthetase alpha subunit (COG0016; EC 6.1.1.20): NKG96_RS01875 (WP_254536770.1, 502 aa)
- PheT, Phenylalanyl-tRNA synthetase beta subunit (COG0072; EC 6.1.1.20): NKG96_RS01880 (WP_254536771.1, 583 aa)
- ProS, Prolyl-tRNA synthetase (COG0442; EC 6.1.1.15): NKG96_RS05260 (WP_254537421.1, 485 aa)
- SerS, Seryl-tRNA synthetase (COG0172; EC 6.1.1.11): NKG96_RS16075 (WP_254536187.1, 460 aa)
- TrpS, Tryptophanyl-tRNA synthetase (COG0180; EC 6.1.1.2): NKG96_RS01075 (WP_254536616.1, 406 aa), NKG96_RS01855 (WP_254538172.1, 521 aa)
- TyrS, Tyrosyl-tRNA synthetase (COG0162; EC 6.1.1.1): NKG96_RS09730 (WP_254534748.1, 344 aa)
- ThrS, Threonyl-tRNA synthetase (COG0441; EC 6.1.1.3): NKG96_RS13115 (WP_254535425.1, 644 aa)
- ValS, Valyl-tRNA synthetase (COG0525; EC 6.1.1.9): NKG96_RS03640 (WP_254537099.1, 875 aa)
Not found in this genome: AspS (COG0173), GlyS (COG0751), GlyQ (COG0752), LysU (COG1190), SepRS (COG2024)
